Selenocysteinyl-tRNA(Sec) biosynthesis in Pandoraea horticolens

Class: Aminoacyl-tRNA biosynthesis. Proteins placed by automatic annotation (unreviewed entries).

Sub-pathway: L-seryl-tRNA(Sec) from L-serine and tRNA(Sec)
Step 1 of 1: serine--tRNA ligase (EC 6.1.1.11). Genes: serS (PHO31112_02796, A0A5E4VPM9)
  tRNA(Sec) + L-serine + ATP = L-seryl-tRNA(Sec) + AMP + diphosphate + H(+) [RHEA:42580]
  tRNA(Ser) + L-serine + ATP = L-seryl-tRNA(Ser) + AMP + diphosphate + H(+) [RHEA:12292]

Sub-pathway: selenocysteinyl-tRNA(Sec) from L-seryl-tRNA(Sec) (bacterial route)
Step 1 of 1: L-seryl-tRNA(Sec) selenium transferase (EC 2.9.1.1). Genes: selA (PHO31112_04829, A0A5E4YVW6)
  L-seryl-tRNA(Sec) + selenophosphate + H(+) = L-selenocysteinyl-tRNA(Sec) + phosphate [RHEA:22728]
